Chromatin organisation > DNA methylation > ROS1-mediated DNA demethylation
Oryza sativa Japonica Group, MapMan bin assignment (MapMan store resource 541)

Identifier: 12.5.3
Parent bin: Chromatin organisation > DNA methylation
Child terms with annotated genes: Chromatin organisation > DNA methylation > ROS1-mediated DNA demethylation > methylcytosine-specific DNA glycosylase (ROS1) (6); Chromatin organisation > DNA methylation > ROS1-mediated DNA demethylation > ROS1-recruitment complex (3); Chromatin organisation > DNA methylation > ROS1-mediated DNA demethylation > regulatory factor (MEM1) (1)

Chromatin organisation > DNA methylation > ROS1-mediated DNA demethylation > methylcytosine-specific DNA glycosylase (ROS1) (6):
- LOC4329407 (DNA glycosylase/AP lyase ROS1)
- LOC4338940 (protein ROS1)
- LOC4338944 (protein ROS1C-like)
- LOC9266087 (DNA glycosylase/AP lyase ROS1)
- LOC9271145 (protein ROS1A-like)
- LOC_Os02g29230

Chromatin organisation > DNA methylation > ROS1-mediated DNA demethylation > ROS1-recruitment complex (3):
- LOC107275971 (uncharacterized LOC107275971)
- LOC4328463 (trihelix transcription factor ASR3)
- LOC4337062 (uncharacterized LOC4337062)

Chromatin organisation > DNA methylation > ROS1-mediated DNA demethylation > regulatory factor (MEM1) (1):
LOC4324212
